Pathway: Cationic antimicrobial peptide (CAMP) resistance - Shouchella lehensis
KEGG pathway ble01503
Organism: Shouchella lehensis (Prokaryotes > Bacteria > Bacilli > Shouchella)
Projected from a reference pathway through KEGG orthologs, so not all of it need apply to this organism.
Class: Human Diseases > Drug resistance: antimicrobial

## Genes
BleG1_3613: N-acetylmuramoyl-L-alanine amidase LytC [K01448; EC 3.5.1.28]
BleG1_3843: Sporulation-specific N-acetylmuramoyl-L-alanine amidase [K01448; EC 3.5.1.28]
BleG1_0074: germination-specific N-acetylmuramoyl-L-alanine amidase [K01448; EC 3.5.1.28]
BleG1_0424: N-acetylmuramoyl-L-alanine amidase [K01448; EC 3.5.1.28]
BleG1_0906: catalytic cell wall hydrolase/autolysin [K01448; EC 3.5.1.28]
BleG1_1653: serine protease do-lik [K04771; EC 3.4.21.107]
